UDP-alpha-D-xylose biosynthesis in Micractinium conductrix

Class: Nucleotide-sugar biosynthesis. Proteins placed by automatic annotation (unreviewed entries).

Other members. Genes: C2E20_3798 (A0A2P6VGG1)
